Organism: Emergomyces pasteurianus Ep9510. Proteins placed by automatic annotation (unreviewed entries).

Sub-pathway: dUMP from dCTP (dUTP route)
Step 2 of 2: dUTP diphosphatase (EC 3.6.1.23). Genes: AJ78_07058 (A0A1J9P8A5)
  dUTP + H2O = dUMP + diphosphate + H(+) [RHEA:10248]

Pathway: dUMP biosynthesis (pyrimidine metabolism) in Emergomyces pasteurianus Ep9510.
